Coenzyme A biosynthesis in Chthoniobacter flavus Ellin428

Class: Cofactor biosynthesis. Proteins placed by automatic annotation (unreviewed entries).

Sub-pathway: CoA from (R)-pantothenate
Step 1 of 5: pantothenate kinase (EC 2.7.1.33). Genes: coaX (CfE428DRAFT_5015, B4D7X5)
  (R)-pantothenate + ATP = (R)-4'-phosphopantothenate + ADP + H(+) [RHEA:16373]
Step 4 of 5: pantetheine-phosphate adenylyltransferase (EC 2.7.7.3). Genes: coaD (CfE428DRAFT_3893, B4D4Q5)
  (R)-4'-phosphopantetheine + ATP + H(+) = 3'-dephospho-CoA + diphosphate [RHEA:19801]
